# Fatty acid biosynthesis - Pengzhenrongella sicca
KEGG pathway psic00061
Organism: Pengzhenrongella sicca (Prokaryotes > Bacteria > Actinomycetota > Pengzhenrongella)
Derived from the reference map by orthology, which does not show that the pathway is active here.
Class: Metabolism > Lipid metabolism

Fatty acid biosynthesis, initiation (module M00082, partly present):
1) Acetyl-CoA <=> Malonyl-CoA. ATP + Acetyl-CoA + HCO3- <=> ADP + Orthophosphate + Malonyl-CoA (R00742, EC 6.4.1.2). Catalysed by acetyl-CoA/propionyl-CoA/long-chain acyl-CoA carboxylase, biotin carboxylase, biotin carboxyl carrier protein: J4E96_15795.
2) Malonyl-CoA => Malonyl-[acyl-carrier protein]. Malonyl-CoA + Acyl-carrier protein <=> CoA + Malonyl-[acyl-carrier protein] (R01626, EC 2.3.1.39). Catalysed by [acyl-carrier-protein] S-malonyltransferase: J4E96_13810.
3) From the substrate of step 1: Acetyl-CoA => Acetyl-[acyl-carrier protein]. Reaction R01624. No gene is listed for this step.
4) Acetyl-[acyl-carrier protein] + Malonyl-[acyl-carrier protein] => Acetoacetyl-[acp]. Acetyl-[acyl-carrier protein] + Malonyl-[acyl-carrier protein] <=> Acetoacetyl-[acp] + CO2 + Acyl-carrier protein (R04355, EC 2.3.1.179). Catalysed by 3-oxoacyl-[acyl-carrier-protein] synthase II: J4E96_13825.
* Alternative to steps 3-4: Acetyl-CoA + Malonyl-[acyl-carrier protein] => Acetoacetyl-[acp]. Acetyl-CoA + Malonyl-[acyl-carrier protein] <=> Acetoacetyl-[acp] + CoA + CO2 (R10707, EC 2.3.1.180). Catalysed by 3-oxoacyl-[acyl-carrier-protein] synthase III: J4E96_13815.

Further reactions:
* Acetoacetyl-[acp] <=> (3R)-3-Hydroxybutanoyl-[acyl-carrier protein]. (3R)-3-Hydroxybutanoyl-[acyl-carrier protein] + NADP+ <=> Acetoacetyl-[acp] + NADPH + H+ (R04533, EC 1.1.1.100). Catalysed by 3-oxoacyl-[acyl-carrier protein] reductase: J4E96_00840, J4E96_02190.
* Butyryl-[acp] + Malonyl-[acyl-carrier protein] => 3-Oxohexanoyl-[acp]. Butyryl-[acp] + Malonyl-[acyl-carrier protein] <=> 3-Oxohexanoyl-[acp] + CO2 + Acyl-carrier protein (R04952, EC 2.3.1.179). Catalysed by 3-oxoacyl-[acyl-carrier-protein] synthase II: J4E96_13825.
* 3-Oxohexanoyl-[acp] <=> (3R)-3-Hydroxyhexanoyl-[acyl-carrier protein]. (3R)-3-Hydroxyhexanoyl-[acyl-carrier protein] + NADP+ <=> 3-Oxohexanoyl-[acp] + NADPH + H+ (R04953, EC 1.1.1.100). Catalysed by 3-oxoacyl-[acyl-carrier protein] reductase: J4E96_00840, J4E96_02190.
* Hexanoyl-[acp] + Malonyl-[acyl-carrier protein] => 3-Oxooctanoyl-[acp]. Hexanoyl-[acp] + Malonyl-[acyl-carrier protein] <=> 3-Oxooctanoyl-[acp] + CO2 + Acyl-carrier protein (R04957, EC 2.3.1.179). Catalysed by 3-oxoacyl-[acyl-carrier-protein] synthase II: J4E96_13825.
* 3-Oxooctanoyl-[acp] <=> (3R)-3-Hydroxyoctanoyl-[acyl-carrier protein]. (3R)-3-Hydroxyoctanoyl-[acyl-carrier protein] + NADP+ <=> 3-Oxooctanoyl-[acp] + NADPH + H+ (R04536, EC 1.1.1.100). Catalysed by 3-oxoacyl-[acyl-carrier protein] reductase: J4E96_00840, J4E96_02190.
* Octanoyl-[acp] + Malonyl-[acyl-carrier protein] => 3-Oxodecanoyl-[acp]. Octanoyl-[acp] + Malonyl-[acyl-carrier protein] <=> 3-Oxodecanoyl-[acp] + CO2 + Acyl-carrier protein (R04960, EC 2.3.1.179). Catalysed by 3-oxoacyl-[acyl-carrier-protein] synthase II: J4E96_13825.
* 3-Oxodecanoyl-[acp] <=> (3R)-3-Hydroxydecanoyl-[acyl-carrier protein]. (3R)-3-Hydroxydecanoyl-[acyl-carrier protein] + NADP+ <=> 3-Oxodecanoyl-[acp] + NADPH (R04534, EC 1.1.1.100). Catalysed by 3-oxoacyl-[acyl-carrier protein] reductase: J4E96_00840, J4E96_02190.
* Decanoyl-[acp] + Malonyl-[acyl-carrier protein] => 3-Oxododecanoyl-[acp]. Decanoyl-[acp] + Malonyl-[acyl-carrier protein] <=> 3-Oxododecanoyl-[acp] + CO2 + Acyl-carrier protein (R04963, EC 2.3.1.179). Catalysed by 3-oxoacyl-[acyl-carrier-protein] synthase II: J4E96_13825.
* 3-Oxododecanoyl-[acp] <=> (3R)-3-Hydroxydodecanoyl-[acyl-carrier protein]. (3R)-3-Hydroxydodecanoyl-[acyl-carrier protein] + NADP+ <=> 3-Oxododecanoyl-[acp] + NADPH + H+ (R04964, EC 1.1.1.100). Catalysed by 3-oxoacyl-[acyl-carrier protein] reductase: J4E96_00840, J4E96_02190.
* Dodecanoyl-[acyl-carrier protein] + Malonyl-[acyl-carrier protein] => 3-Oxotetradecanoyl-[acp]. Dodecanoyl-[acyl-carrier protein] + Malonyl-[acyl-carrier protein] <=> 3-Oxotetradecanoyl-[acp] + CO2 + Acyl-carrier protein (R04726, EC 2.3.1.179). Catalysed by 3-oxoacyl-[acyl-carrier-protein] synthase II: J4E96_13825.
* 3-Oxotetradecanoyl-[acp] <=> (3R)-3-Hydroxytetradecanoyl-[acyl-carrier protein]. (3R)-3-Hydroxytetradecanoyl-[acyl-carrier protein] + NADP+ <=> 3-Oxotetradecanoyl-[acp] + NADPH + H+ (R04566, EC 1.1.1.100). Catalysed by 3-oxoacyl-[acyl-carrier protein] reductase: J4E96_00840, J4E96_02190.
* Tetradecanoyl-[acp] + Malonyl-[acyl-carrier protein] => 3-Oxohexadecanoyl-[acp]. Tetradecanoyl-[acp] + Malonyl-[acyl-carrier protein] <=> 3-Oxohexadecanoyl-[acp] + CO2 + Acyl-carrier protein (R04968, EC 2.3.1.179). Catalysed by 3-oxoacyl-[acyl-carrier-protein] synthase II: J4E96_13825.
* 3-Oxohexadecanoyl-[acp] <=> (3R)-3-Hydroxypalmitoyl-[acyl-carrier protein]. (3R)-3-Hydroxypalmitoyl-[acyl-carrier protein] + NADP+ <=> 3-Oxohexadecanoyl-[acp] + NADPH + H+ (R04543, EC 1.1.1.100). Catalysed by 3-oxoacyl-[acyl-carrier protein] reductase: J4E96_00840, J4E96_02190.
* Hexadecanoic acid => Palmitoyl-CoA. ATP + Hexadecanoic acid + CoA <=> AMP + Palmitoyl-CoA + Diphosphate (R01280, EC 6.2.1.3). Catalysed by long-chain-fatty-acid---CoA ligase: J4E96_05730, J4E96_06645, J4E96_13365.
* Acyl-[acyl-carrier protein] + Malonyl-[acyl-carrier protein] => 3-Oxoacyl-[acyl-carrier protein]. Acyl-[acyl-carrier protein] + Malonyl-[acyl-carrier protein] <=> 3-Oxoacyl-[acyl-carrier protein] + CO2 + Acyl-carrier protein (R02768, EC 2.3.1.179). Catalysed by 3-oxoacyl-[acyl-carrier-protein] synthase II: J4E96_13825.
* 3-Oxoacyl-[acyl-carrier protein] <=> (3R)-3-Hydroxyacyl-[acyl-carrier protein]. (3R)-3-Hydroxyacyl-[acyl-carrier protein] + NADP+ <=> 3-Oxoacyl-[acyl-carrier protein] + NADPH + H+ (R02767, EC 1.1.1.100). Catalysed by 3-oxoacyl-[acyl-carrier protein] reductase: J4E96_00840, J4E96_02190.
* Hexadecanoyl-[acp] + Malonyl-[acyl-carrier protein] => 3-Oxostearoyl-[acp]. Hexadecanoyl-[acp] + Malonyl-[acyl-carrier protein] <=> 3-Oxostearoyl-[acp] + Acyl-carrier protein + CO2 (R07762, EC 2.3.1.179). Catalysed by 3-oxoacyl-[acyl-carrier-protein] synthase II: J4E96_13825.
* 3-Oxostearoyl-[acp] <=> (3R)-3-Hydroxyoctadecanoyl-[acyl-carrier protein]. 3-Oxostearoyl-[acp] + NADPH + H+ <=> (3R)-3-Hydroxyoctadecanoyl-[acyl-carrier protein] + NADP+ (R07763, EC 1.1.1.100). Catalysed by 3-oxoacyl-[acyl-carrier protein] reductase: J4E96_00840, J4E96_02190.
* Long-chain fatty acid => Long-chain acyl-CoA. ATP + Long-chain fatty acid + CoA <=> AMP + Diphosphate + Long-chain acyl-CoA (R00390, EC 6.2.1.3). Catalysed by long-chain-fatty-acid---CoA ligase: J4E96_05730, J4E96_06645, J4E96_13365.

Other genes on the map:
* J4E96_13820: acyl carrier protein [K02078]

Modules complete in this genome:
* beta-Oxidation, acyl-CoA synthesis (M00086)
